# Cell cycle organisation > cell cycle control > cyclin-dependent regulation > cyclin activities > cyclin (CYCL)

Organism: Chlamydomonas reinhardtii
Source: MapMan bin assignment (PLAZA 5.0)

Genes assigned to this bin (1):
- CHLRE_07g321650v5 (uncharacterized protein)

Identifier: 13.1.1.1.8
Parent bin: Cell cycle organisation > cell cycle control > cyclin-dependent regulation > cyclin activities
